Lipopolysaccharide biosynthesis in Fluviispira multicolorata

Class: Bacterial outer membrane biogenesis. Proteins placed by automatic annotation (unreviewed entries).

Member: 3-deoxy-8-phosphooctulonate synthase (EC 2.5.1.55). Genes: kdsA (GCL57_03425, A0A833JFH6)
  D-arabinose 5-phosphate + phosphoenolpyruvate + H2O = 3-deoxy-alpha-D-manno-2-octulosonate-8-phosphate + phosphate [RHEA:14053]
